A KEGG organism pathway
Organism: Mesocricetus auratus (golden hamster) (Eukaryotes > Animals > Mammals > Rodents)
Derived from the reference map by orthology, which does not show that the pathway is active here.

## Reactions
Malonyl-[acp] methyl ester => 3-Ketoglutaryl-[acp] methyl ester. Malonyl-[acp] methyl ester + Malonyl-[acyl-carrier protein] <=> 3-Ketoglutaryl-[acp] methyl ester + CO2 + Acyl-carrier protein (R10115, EC 2.3.1.179). Catalysed by 3-oxoacyl-[acyl-carrier-protein] synthase II: Oxsm (101839855).
Glutaryl-[acp] methyl ester => 3-Ketopimeloyl-[acp] methyl ester. Glutaryl-[acp] methyl ester + Malonyl-[acyl-carrier protein] <=> 3-Ketopimeloyl-[acp] methyl ester + CO2 + Acyl-carrier protein (R10119, EC 2.3.1.179). Catalysed by 3-oxoacyl-[acyl-carrier-protein] synthase II: Oxsm.
Biotin => Biotinyl-5'-AMP. ATP + Biotin <=> Diphosphate + Biotinyl-5'-AMP (R01074, EC 6.3.4.10, 6.3.4.11, 6.3.4.15, 6.3.4.9). Catalysed by biotin---protein ligase: Hlcs (101825408).
Biotinyl-5'-AMP => Holo-[carboxylase]. Biotinyl-5'-AMP + Apo-[carboxylase] <=> AMP + Holo-[carboxylase] (R05145, EC 6.3.4.10, 6.3.4.11, 6.3.4.15, 6.3.4.9). Catalysed by biotin---protein ligase: Hlcs.
Biocytin => L-Lysine + Biotin. Biocytin + H2O <=> Biotin + L-Lysine (R01077, EC 3.5.1.12). Catalysed by biotinidase: Btd (101832998).

The pathway described above: Biotin metabolism - Mesocricetus auratus (golden hamster)
KEGG pathway maua00780
Class: Metabolism > Metabolism of cofactors and vitamins
